MapMan bin: Phytohormone action > brassinosteroid > biosynthesis > steroid 3-dehydrogenase (CPD)
Species: Miscanthus sinensis
Database: MapMan bin assignment (PLAZA 5.0)
Identifier: 11.3.1.2
Parent bin: Phytohormone action > brassinosteroid > biosynthesis

Genes assigned to this bin (2):
- Misin09G018700
- Misin15G054600
